A KEGG organism pathway
Organism: Tinamus guttatus (white-throated tinamou) (Eukaryotes > Animals > Birds > Palaeognathae)
Genes are placed on KEGG's reference pathway by orthology. The organism may not use every step.
Only part of this genome's gene assignments is listed here.

Reaction sequence 1:
1. L-Methionine => S-Adenosyl-L-methionine. Orthophosphate + Diphosphate + S-Adenosyl-L-methionine <=> ATP + L-Methionine + H2O (R00177, EC 2.5.1.6). Catalysed by S-adenosylmethionine synthetase: MAT2B (104567068), MAT1A (104569936), 104581196.
2. S-Adenosyl-L-methionine => S-Adenosyl-L-homocysteine. S-Adenosyl-L-methionine + DNA cytosine <=> S-Adenosyl-L-homocysteine + 5-Methylcytosine in DNA (R04858, EC 2.1.1.37). Catalysed by DNA (cytosine-5)-methyltransferase 1: DNMT1 (104574111).
3. S-Adenosyl-L-homocysteine => L-Homocysteine. S-Adenosyl-L-homocysteine + H2O <=> Adenosine + L-Homocysteine (R00192, EC 3.13.2.1). Catalysed by adenosylhomocysteinase: AHCYL2 (104566376), AHCYL1 (104566829), AHCY (104579839).
4. L-Serine + L-Homocysteine => L-Cystathionine. L-Serine + L-Homocysteine <=> L-Cystathionine + H2O (R01290, EC 4.2.1.22). Catalysed by cystathionine beta-synthase: 104579779, 104579780.

Reaction sequence 2 (genes listed for only part of it):
1. L-Methionine => S-Adenosyl-L-methionine. Reaction R00177 (MAT2B, MAT1A, 104581196), as in step 1 of reaction sequence 1.
2. S-Adenosyl-L-methionine => S-Adenosylmethioninamine. S-Adenosyl-L-methionine + H+ <=> S-Adenosylmethioninamine + CO2 (R00178, EC 4.1.1.50). Catalysed by S-adenosylmethionine decarboxylase: AMD1 (104573163).
3. S-Adenosylmethioninamine => 5'-Methylthioadenosine. S-Adenosylmethioninamine + Putrescine <=> 5'-Methylthioadenosine + Spermidine (R01920, EC 2.5.1.16). Catalysed by spermidine synthase: SRM (104568503).
4. 5'-Methylthioadenosine => 5-Methylthio-D-ribose. Reaction R01401.
5. 5-Methylthio-D-ribose => S-Methyl-5-thio-D-ribose 1-phosphate. Reaction R04143.
  Alternative to steps 4-5: 5'-Methylthioadenosine => S-Methyl-5-thio-D-ribose 1-phosphate. 5'-Methylthioadenosine + Orthophosphate <=> Adenine + S-Methyl-5-thio-D-ribose 1-phosphate (R01402, EC 2.4.2.28). Catalysed by 5'-methylthioadenosine phosphorylase: MTAP (104572565); purine-nucleoside/S-methyl-5'-thioadenosine phosphorylase / adenosine deaminase: LACC1 (104565594).
6. S-Methyl-5-thio-D-ribose 1-phosphate => S-Methyl-5-thio-D-ribulose 1-phosphate. Reaction R04420.
7. S-Methyl-5-thio-D-ribulose 1-phosphate => 2,3-Diketo-5-methylthiopentyl-1-phosphate. S-Methyl-5-thio-D-ribulose 1-phosphate <=> 2,3-Diketo-5-methylthiopentyl-1-phosphate + H2O (R07392, EC 4.2.1.109). Catalysed by methylthioribulose-1-phosphate dehydratase: APIP (104577691).
8. 2,3-Diketo-5-methylthiopentyl-1-phosphate => 2-Hydroxy-3-keto-5-methylthiopentenyl-1-phosphate. Reaction R07393.
9. 2-Hydroxy-3-keto-5-methylthiopentenyl-1-phosphate => 1,2-Dihydroxy-5-(methylthio)pent-1-en-3-one. Reaction R07394.
  Alternative to steps 8-9: 2,3-Diketo-5-methylthiopentyl-1-phosphate => 1,2-Dihydroxy-5-(methylthio)pent-1-en-3-one. 2,3-Diketo-5-methylthiopentyl-1-phosphate + H2O <=> 1,2-Dihydroxy-5-(methylthio)pent-1-en-3-one + Orthophosphate (R07395, EC 3.1.3.77). Catalysed by enolase-phosphatase E1: ENOPH1 (104577312).
10. 1,2-Dihydroxy-5-(methylthio)pent-1-en-3-one => 4-Methylthio-2-oxobutanoic acid. 1,2-Dihydroxy-5-(methylthio)pent-1-en-3-one + Oxygen <=> 4-Methylthio-2-oxobutanoic acid + Formate (R07364, EC 1.13.11.54). Catalysed by 1,2-dihydroxy-3-keto-5-methylthiopentene dioxygenase: ADI1 (104573314).
11. 4-Methylthio-2-oxobutanoic acid => L-Methionine. 4-Methylthio-2-oxobutanoic acid + L-Glutamate <=> L-Methionine + 2-Oxoglutarate (R07396, EC 2.6.1.5). Catalysed by tyrosine aminotransferase: TAT (104569731).

Further reactions:
  L-Cystathionine => L-Homocysteine. L-Cystathionine + H2O <=> L-Homocysteine + Ammonia + Pyruvate (R01286, EC 4.4.1.13). Catalysed by kynurenine---oxoglutarate transaminase / cysteine-S-conjugate beta-lyase / glutamine---phenylpyruvate transaminase: KYAT3 (104576956), KYAT1 (104580588).
  L-Homocysteine => L-Methionine. 5-Methyltetrahydrofolate + L-Homocysteine <=> Tetrahydrofolate + L-Methionine (R00946, EC 2.1.1.13). Catalysed by 5-methyltetrahydrofolate--homocysteine methyltransferase: MTR (104565270).
  L-Cystathionine <=> L-Cysteine. L-Cystathionine + H2O <=> L-Cysteine + Ammonia + 2-Oxobutanoate (R01001, EC 4.4.1.1). Catalysed by cystathionine gamma-lyase: CTH (104567233).
  4-Methylthio-2-oxobutanoic acid => L-Methionine. L-Methionine + H2O + Oxygen <=> 4-Methylthio-2-oxobutanoic acid + Ammonia + Hydrogen peroxide (R00648, EC 1.4.3.2). Catalysed by L-amino-acid oxidase: IL4I1 (104577558).
  S-Adenosyl-L-methionine => S-Adenosyl-L-homocysteine. S-Adenosyl-L-methionine + Glycine <=> S-Adenosyl-L-homocysteine + Sarcosine (R00367, EC 2.1.1.20). Catalysed by glycine N-methyltransferase: GNMT (104570050).
  S-Adenosylmethioninamine => 5'-Methylthioadenosine. S-Adenosylmethioninamine + Spermidine <=> 5'-Methylthioadenosine + Spermine (R02869, EC 2.5.1.22). Catalysed by spermine synthase: SMS (104567160).
  1,2-Dihydroxy-5-(methylthio)pent-1-en-3-one => 3-(Methylthio)propanoate. 1,2-Dihydroxy-5-(methylthio)pent-1-en-3-one + Oxygen <=> 3-(Methylthio)propanoate + Formate + CO (R07363, EC 1.13.11.53). Catalysed by 1,2-dihydroxy-3-keto-5-methylthiopentene dioxygenase: ADI1.
  L-Homocysteine => L-Methionine. Betaine + L-Homocysteine <=> N,N-Dimethylglycine + L-Methionine (R02821, EC 2.1.1.5). Catalysed by betaine-homocysteine S-methyltransferase: 104581206.
  2-Oxobutanoate <=> (S)-2-Aminobutanoate. (S)-2-Aminobutanoate + 2-Oxoglutarate <=> 2-Oxobutanoate + L-Glutamate (R10991, EC 2.6.1.42). Catalysed by branched-chain amino acid aminotransferase: BCAT1 (104573735).
  (S)-2-Aminobutanoate => gamma-L-Glutamyl-L-2-aminobutyrate. ATP + L-Glutamate + (S)-2-Aminobutanoate <=> ADP + Orthophosphate + gamma-L-Glutamyl-L-2-aminobutyrate (R10993, EC 6.3.2.2). Catalysed by glutamate---cysteine ligase catalytic subunit: GCLC (104568056); glutamate---cysteine ligase regulatory subunit: GCLM (104569188).
  gamma-L-Glutamyl-L-2-aminobutyrate => Ophthalmate. ATP + gamma-L-Glutamyl-L-2-aminobutyrate + Glycine <=> ADP + Orthophosphate + Ophthalmate (R10994, EC 6.3.2.3). Catalysed by glutathione synthase: GSS (104580480).
  2-Oxobutanoate <=> (S)-2-Aminobutanoate. L-Alanine + 2-Oxobutanoate <=> Pyruvate + (S)-2-Aminobutanoate (R10992, EC 2.6.1.44). Catalysed by alanine-glyoxylate transaminase / (R)-3-amino-2-methylpropionate-pyruvate transaminase: AGXT2 (104570698), 104572218.
  L-Cysteine <=> Pyruvate. L-Cysteine + H2O <=> Hydrogen sulfide + Pyruvate + Ammonia (R00782, EC 4.4.1.1, 4.4.1.13). Catalysed by kynurenine---oxoglutarate transaminase / cysteine-S-conjugate beta-lyase / glutamine---phenylpyruvate transaminase: KYAT3, KYAT1; cystathionine gamma-lyase: CTH.
  L-Cysteine => 3-Sulfino-L-alanine. L-Cysteine + Oxygen <=> 3-Sulfino-L-alanine (R00893, EC 1.13.11.20). Catalysed by cysteine dioxygenase: CDO1 (104573705).
  3-Sulfino-L-alanine => 3-Sulfinylpyruvate. 3-Sulfino-L-alanine + 2-Oxoglutarate <=> 3-Sulfinylpyruvate + L-Glutamate (R02619, EC 2.6.1.1). Catalysed by aspartate aminotransferase, cytoplasmic: GOT1 (104572533); aspartate aminotransferase, mitochondrial: GOT2 (104578221).
  L-Cysteine <=> Mercaptopyruvate. L-Cysteine + 2-Oxoglutarate <=> Mercaptopyruvate + L-Glutamate (R00895, EC 2.6.1.3). Catalysed by cysteine transaminase: CISD1 (104567948).
  Mercaptopyruvate => 3-Mercaptolactate. 3-Mercaptolactate + NAD+ <=> Mercaptopyruvate + NADH + H+ (R03104, EC 1.1.1.27). Catalysed by L-lactate dehydrogenase: LDHB (104570544), LDHA (104575388).
  Mercaptopyruvate => Pyruvate. Mercaptopyruvate + Thioredoxin <=> Hydrogen sulfide + Pyruvate + Thioredoxin disulfide (R03105, EC 2.8.1.2). Catalysed by thiosulfate/3-mercaptopyruvate sulfurtransferase: TST (104576726), MPST (104576727).
  L-Cysteine <=> Mercaptopyruvate. L-Cysteine + 2-Oxoglutarate <=> Mercaptopyruvate + Glutamate (R00896, EC 2.6.1.1). Catalysed by aspartate aminotransferase, cytoplasmic: GOT1; aspartate aminotransferase, mitochondrial: GOT2.
  L-Cysteate <=> 3-Sulfopyruvate. L-Cysteate + 2-Oxoglutarate <=> 3-Sulfopyruvate + L-Glutamate (R02433, EC 2.6.1.1). Catalysed by aspartate aminotransferase, cytoplasmic: GOT1; aspartate aminotransferase, mitochondrial: GOT2.
  L-Cystine => Thiocysteine. L-Cystine + H2O <=> Pyruvate + Ammonia + Thiocysteine (R02408, EC 4.4.1.1, 4.4.1.13). Catalysed by kynurenine---oxoglutarate transaminase / cysteine-S-conjugate beta-lyase / glutamine---phenylpyruvate transaminase: KYAT3, KYAT1; cystathionine gamma-lyase: CTH.
  L-Serine => Dehydroalanine. L-Serine <=> Dehydroalanine + H2O (R00590, EC 4.3.1.17). Catalysed by L-serine/L-threonine ammonia-lyase: SDSL (104567820).
  3-Phosphonooxypyruvate <=> 3-Phospho-D-glycerate. 3-Phospho-D-glycerate + NAD+ <=> 3-Phosphonooxypyruvate + NADH + H+ (R01513, EC 1.1.1.95). Catalysed by D-3-phosphoglycerate dehydrogenase / 2-oxoglutarate reductase: PHGDH (104572757).
  (2R)-3-Sulfolactate <=> 3-Sulfopyruvate. (2R)-3-Sulfolactate + NAD+ <=> 3-Sulfopyruvate + NADH + H+ (R07136, EC 1.1.1.37). Catalysed by malate dehydrogenase: MDH1 (104568956); malate dehydrogenase: MDH2 (104574384).

This pathway is Cysteine and methionine metabolism - Tinamus guttatus (white-throated tinamou).
KEGG pathway tgt00270
Class: Metabolism > Amino acid metabolism

Modules complete in this genome:
  Methionine degradation (M00035)
  Cysteine biosynthesis, homocysteine + serine => cysteine (M00338)
